Wybutosine-tRNA(Phe) biosynthesis in Xenopus tropicalis

Class: tRNA modification. Proteins placed by automatic annotation (unreviewed entries).

Member: tRNA 4-demethylwyosine synthase (AdoMet-dependent) (EC 4.1.3.44). Genes: tyw1 (A4IHE0)
  N(1)-methylguanosine(37) in tRNA(Phe) + pyruvate + S-adenosyl-L-methionine = 4-demethylwyosine(37) in tRNA(Phe) + 5'-deoxyadenosine + L-methionine + CO2 + H2O [RHEA:36347]
Member: tRNA(Phe) 7-[(3-amino-3-carboxypropyl)-4-demethylwyosine(37)-N(4)]-methyltransferase (EC 2.1.1.282). Genes: tyw3 (B7ZU21), TEgg079i13.1-001 (Q28GS0)
  4-demethyl-7-[(3S)-3-amino-3-carboxypropyl]wyosine(37) in tRNA(Phe) + S-adenosyl-L-methionine = 7-[(3S)-3-amino-3-carboxypropyl]wyosine(37) in tRNA(Phe) + S-adenosyl-L-homocysteine + H(+) [RHEA:36635]
Member: tRNA(Phe) [7-(3-amino-3-carboxypropyl)wyosine(37)-O]-methyltransferase (EC 2.1.1.290); tRNA(Phe) {7-[3-amino-3-(methoxycarbonyl)propyl]wyosine(37)-N}-methoxycarbonyltransferase (EC 2.3.1.231). Genes: lcmt2 (A0A8J1J6H3)
  7-[(3S)-3-amino-3-carboxypropyl]wyosine(37) in tRNA(Phe) + S-adenosyl-L-methionine = 7-[(3S)-(3-amino-3-methoxycarbonyl)propyl]wyosine(37) in tRNA(Phe) + S-adenosyl-L-homocysteine [RHEA:36903]
  7-[(3S)-(3-amino-3-methoxycarbonyl)propyl]wyosine(37) in tRNA(Phe) + S-adenosyl-L-methionine + CO2 = wybutosine(37) in tRNA(Phe) + S-adenosyl-L-homocysteine + 2 H(+) [RHEA:37119]
Member: tRNA(Phe) {7-[3-amino-3-(methoxycarbonyl)propyl]wyosine(37)-N}-methoxycarbonyltransferase (EC 2.3.1.231); tRNA(Phe) [7-(3-amino-3-carboxypropyl)wyosine(37)-O]-methyltransferase (EC 2.1.1.290). Genes: lcmt2 (A0A8J1J6H6)
  7-[(3S)-(3-amino-3-methoxycarbonyl)propyl]wyosine(37) in tRNA(Phe) + S-adenosyl-L-methionine + CO2 = wybutosine(37) in tRNA(Phe) + S-adenosyl-L-homocysteine + 2 H(+) [RHEA:37119]
  7-[(3S)-3-amino-3-carboxypropyl]wyosine(37) in tRNA(Phe) + S-adenosyl-L-methionine = 7-[(3S)-(3-amino-3-methoxycarbonyl)propyl]wyosine(37) in tRNA(Phe) + S-adenosyl-L-homocysteine [RHEA:36903]
Other members. Genes: tyw1 (A0A8J0Q8C4)
